NELL2
Organism: Macaca mulatta

Receptors in cell-cell communication lists:
ROBO3: listed by ConnectomeDB2025; inferred from the human pair; PMID 26586761